A KEGG organism pathway
Organism: Okeanomitos corallinicola (Prokaryotes > Bacteria > Cyanobacteriota > Okeanomitos)
Derived from the reference map by orthology, which does not show that the pathway is active here.
Only part of this genome's gene assignments is listed here.

Reaction sequence 1 (genes listed for only part of it):
Step 1: Pyruvate + Thiamin diphosphate => 2-(alpha-Hydroxyethyl)thiamine diphosphate. Pyruvate + Thiamin diphosphate <=> 2-(alpha-Hydroxyethyl)thiamine diphosphate + CO2 (R00014, EC 1.2.4.1). Catalysed by pyruvate dehydrogenase E1 component subunit alpha: pdhA (WJM97_18570).
Step 2: 2-(alpha-Hydroxyethyl)thiamine diphosphate + Enzyme N6-(lipoyl)lysine <=> [Dihydrolipoyllysine-residue acetyltransferase] S-acetyldihydrolipoyllysine + Thiamin diphosphate (R03270, EC 1.2.4.1). Catalysed by pyruvate dehydrogenase E1 component subunit alpha: pdhA.
Step 3: [Dihydrolipoyllysine-residue acetyltransferase] S-acetyldihydrolipoyllysine <=> Acetyl-CoA + Enzyme N6-(dihydrolipoyl)lysine. Reaction R02569.
- Alternative to steps 1-3: Pyruvate => Acetyl-CoA. Pyruvate + CoA + NAD+ <=> Acetyl-CoA + CO2 + NADH + H+ (R00209, EC 1.2.1.104). Catalysed by pyruvate dehydrogenase E1 component subunit alpha: pdhA; dihydrolipoyl dehydrogenase: lpdA (WJM97_18690). Alternatively: 2 Reduced ferredoxin + Acetyl-CoA + CO2 + 2 H+ <=> 2 Oxidized ferredoxin + Pyruvate + CoA (R01196, EC 1.2.7.1). Catalysed by pyruvate-ferredoxin/flavodoxin oxidoreductase: nifJ (WJM97_18505). Alternatively: Pyruvate + CoA + Oxidized flavodoxin <=> Acetyl-CoA + CO2 + Reduced flavodoxin (R10866, EC 1.2.8.1). Catalysed by pyruvate-ferredoxin/flavodoxin oxidoreductase: nifJ.
Step 4: Enzyme N6-(dihydrolipoyl)lysine <=> Enzyme N6-(lipoyl)lysine. Enzyme N6-(dihydrolipoyl)lysine + NAD+ <=> Enzyme N6-(lipoyl)lysine + NADH + H+ (R07618, EC 1.8.1.4). Catalysed by dihydrolipoyl dehydrogenase: lpdA.

Reaction sequence 2:
Step 1: Phosphoenolpyruvate + CO2 => Oxaloacetate. Orthophosphate + Oxaloacetate <=> H2O + Phosphoenolpyruvate + CO2 (R00345, EC 4.1.1.31). Catalysed by phosphoenolpyruvate carboxylase: ppc (WJM97_02020).
Step 2: Oxaloacetate <=> (S)-Malate. (S)-Malate + NAD+ <=> Oxaloacetate + NADH + H+ (R00342, EC 1.1.1.37). Catalysed by malate dehydrogenase: mdh (WJM97_01180).

Further reactions:
- Pyruvate <=> Phosphoenolpyruvate. ATP + Pyruvate + H2O <=> AMP + Phosphoenolpyruvate + Orthophosphate (R00199, EC 2.7.9.2). Catalysed by pyruvate, water dikinase: ppsA (WJM97_05465), WJM97_13940.
- Phosphoenolpyruvate => Pyruvate. ATP + Pyruvate <=> ADP + Phosphoenolpyruvate (R00200, EC 2.7.1.40). Catalysed by pyruvate kinase: pyk (WJM97_04345), pyk (WJM97_16740).
- Acetate <=> Acetyl adenylate. ATP + Acetate <=> Diphosphate + Acetyl adenylate (R00316, EC 6.2.1.1). Catalysed by acetyl-CoA synthetase: acs (WJM97_18045).
- Acetyl adenylate <=> Acetyl-CoA. Acetyl adenylate + CoA <=> AMP + Acetyl-CoA (R00236, EC 6.2.1.1). Catalysed by acetyl-CoA synthetase: acs.
- Acetyl-CoA => (R)-2-Hydroxybutane-1,2,4-tricarboxylate. Acetyl-CoA + H2O + 2-Oxoglutarate <=> (R)-2-Hydroxybutane-1,2,4-tricarboxylate + CoA (R00271, EC 2.3.3.14). Catalysed by homocitrate synthase NifV: nifV (WJM97_21770).
- Acetyl-CoA => Malonyl-CoA. ATP + Acetyl-CoA + HCO3- <=> ADP + Orthophosphate + Malonyl-CoA (R00742, EC 6.4.1.2). Catalysed by acetyl-CoA carboxylase, biotin carboxylase subunit: accC (WJM97_01435); acetyl-CoA carboxylase carboxyl transferase subunit beta: accD (WJM97_12165); acetyl-CoA carboxylase biotin carboxyl carrier protein: accB (WJM97_05755).
- Phosphoenolpyruvate => Pyruvate. Nucleoside triphosphate + Pyruvate <=> NDP + Phosphoenolpyruvate (R02320, EC 2.7.1.40). Catalysed by pyruvate kinase: pyk.
- Ethanol <=> Acetaldehyde. Ethanol + NADP+ <=> Acetaldehyde + NADPH + H+ (R00746, EC 1.1.1.2). Catalysed by alcohol/geraniol dehydrogenase (NADP+): WJM97_03115.
- (R)-S-Lactoylglutathione => (R)-Lactate. (R)-S-Lactoylglutathione + H2O <=> Glutathione + (R)-Lactate (R01736, EC 3.1.2.6). Catalysed by hydroxyacylglutathione hydrolase: gloB (WJM97_09810).
- (R)-S-Lactoylglutathione <=> Methylglyoxal. (R)-S-Lactoylglutathione <=> Glutathione + Methylglyoxal (R02530, EC 4.4.1.5). Catalysed by lactoylglutathione lyase: gloA (WJM97_13620).

Name of this pathway: Pyruvate metabolism - Okeanomitos corallinicola
KEGG pathway ocf00620
Class: Metabolism > Carbohydrate metabolism

Modules complete in this genome:
- CAM (Crassulacean acid metabolism), dark (M00168)
- Pyruvate oxidation, pyruvate => acetyl-CoA (M00307)
